N(7)-methylguanine-tRNA biosynthesis in Halopseudomonas yangmingensis

Class: tRNA modification. Proteins placed by automatic annotation (unreviewed entries).

Member: tRNA (guanine(46)-N(7))-methyltransferase (EC 2.1.1.33). Genes: trmB (SAMN05216217_11719, A0A1I4U1E1)
  guanosine(46) in tRNA + S-adenosyl-L-methionine = N(7)-methylguanosine(46) in tRNA + S-adenosyl-L-homocysteine [RHEA:42708]
